A KEGG organism pathway
Organism: Cytobacillus sp. BC1816 (Prokaryotes > Bacteria > Bacilli > Cytobacillus)
The steps and any description are KEGG's general ones. This genome's genes are matched to them by orthology.
Only part of this genome's gene assignments is listed here.

Reactions:
(R)-Methylmalonyl-CoA <=> Succinyl-CoA (R00833, EC 5.4.99.2). Catalysed by methylmalonyl-CoA mutase: scpA (ACR42H_20065).
Glycine => Ammonia. Glycine + Tetrahydrofolate + NAD+ <=> 5,10-Methylenetetrahydrofolate + Ammonia + CO2 + NADH + H+ (R01221, EC 1.4.1.27). Catalysed by dihydrolipoyl dehydrogenase: lpdA (ACR42H_08785), lpdA (ACR42H_20090); glycine cleavage system T protein (aminomethyltransferase): gcvT (ACR42H_20310); glycine cleavage system H protein: gcvH (ACR42H_23385).
Acetyl-CoA + Oxaloacetate <=> Citrate. Citrate + CoA <=> Acetyl-CoA + H2O + Oxaloacetate (R00351, EC 2.3.3.5). Catalysed by 2-methylcitrate synthase: citZ (ACR42H_21780).
Isocitrate => Glyoxylate. Isocitrate <=> Succinate + Glyoxylate (R00479, EC 4.1.3.1). Catalysed by isocitrate/methylisocitrate lyase: aceA (ACR42H_01945).
Glycolaldehyde <=> Glycolate. Glycolaldehyde + NAD+ + H2O <=> Glycolate + NADH + H+ (R01333, EC 1.2.1.21). Catalysed by lactaldehyde dehydrogenase / glycolaldehyde dehydrogenase: aldA (ACR42H_04350).
L-Glutamate => L-Glutamine. ATP + L-Glutamate + Ammonia <=> ADP + Orthophosphate + L-Glutamine (R00253, EC 6.3.1.2). Catalysed by glutamine synthetase: glnA (ACR42H_10305).
Acetate => Acetyl-CoA. ATP + Acetate + CoA <=> AMP + Diphosphate + Acetyl-CoA (R00235, EC 6.2.1.1). Catalysed by acetyl-CoA synthetase: mbcS (ACR42H_21970), acsA (ACR42H_22040).
N-Formylderivatives => Formate. 10-Formyltetrahydrofolate + H2O <=> Formate + Tetrahydrofolate (R00944, EC 3.5.1.10). Catalysed by formyltetrahydrofolate deformylase: purU (ACR42H_02190), purU (ACR42H_15820).

This pathway is Glyoxylate and dicarboxylate metabolism - Cytobacillus sp. BC1816.
KEGG pathway cyx00630
Class: Metabolism > Carbohydrate metabolism
